One subsystem of KBase model GCF_000014245.1, a genome-scale metabolic model of Chelativorans sp. BNC1: 20 reactions and 28 genes.
The model file names no subsystems; reactions are grouped by the subsystem or pathway that their identifiers have in BiGG, VMH, KEGG or MetaCyc, so a group may be only a fragment of its pathway.

1. (2S,3S)-3-hydroxy-2-methylbutanoyl-CoA:NAD+ oxidoreductase, EC 1.1.1.178, 1.1.1.35
   NAD + 2-methyl-3-hydroxy-butyryl-CoA <-> NADH + H+ + 2-Methylacetoacetyl-CoA  (cytosol)
   Genes: MESO_RS09480 and MESO_RS01795 and MESO_RS15220 and MESO_RS20745
   KEGG R04203

2. acetyl-CoA:propanoyl-CoA 2-C-acetyltransferase, EC 2.3.1.16, 2.3.1.9
   Acetyl-CoA + Propionyl-CoA <-> CoA + 2-Methylacetoacetyl-CoA  (cytosol)
   Genes: MESO_RS09475 and MESO_RS01800 and MESO_RS19495
   KEGG R00927

3. 2-methylpropanoyl-CoA:enzyme N6-(dihydrolipoyl)lysine S-(2-methylpropanoyl)transferase, EC 2.3.1.168
   Dihydrolipoamide + Isobutyryl-CoA <-> CoA + S-(2-Methylpropionyl)-dihydrolipoamide  (cytosol)
   Genes: MESO_RS14180
   KEGG R02662

4. L-Isoleucine:2-oxoglutarate aminotransferase, EC 2.6.1.42
   2-Oxoglutarate + L-Isoleucine <-> L-Glutamate + 3MOP  (cytosol)
   Genes: MESO_RS09940 and MESO_RS12625
   KEGG R02199

5. L-Valine:2-oxoglutarate aminotransferase, EC 2.6.1.42, 2.6.1.6
   2-Oxoglutarate + L-Valine <-> L-Glutamate + 3-Methyl-2-oxobutanoate  (cytosol)
   Genes: MESO_RS09940 and MESO_RS12625
   KEGG R01214

6. L-Leucine:2-oxoglutarate aminotransferase, EC 2.6.1.42, 2.6.1.6, 2.6.1.67
   2-Oxoglutarate + L-Leucine <-> L-Glutamate + 4MOP  (cytosol)
   Genes: MESO_RS09940 and MESO_RS12625
   KEGG R01090

7. L-leucine:NAD+ oxidoreductase(deaminating), EC 1.4.1.9
   H2O + NAD + L-Leucine <-> NADH + NH3 + H+ + 4MOP  (cytosol)
   Genes: MESO_RS18190
   KEGG R01088

8. L-Valine:NAD+ oxidoreductase(deaminating), EC 1.4.1.-, 1.4.1.23, 1.4.1.9
   H2O + NAD + L-Valine <-> NADH + NH3 + H+ + 3-Methyl-2-oxobutanoate  (cytosol)
   Genes: MESO_RS18190
   KEGG R01434

9. (S)-3-Hydroxyisobutyryl-CoA hydro-lyase, EC 4.2.1.17
   H2O + Methacrylyl-CoA <-> (S)-3-Hydroxyisobutyryl-CoA  (cytosol)
   Genes: MESO_RS22500 or (MESO_RS11580 and MESO_RS18410 and MESO_RS22670 and MESO_RS20750 and MESO_RS04165 and MESO_RS09480 and MESO_RS16685 and MESO_RS20745)
   KEGG R04224

10. (S)-3-Hydroxyisobutyryl-CoA hydrolase, EC 3.1.2.4
   H2O + (S)-3-Hydroxyisobutyryl-CoA -> CoA + H+ + 3-Hydroxyisobutyrate  (cytosol)
   Genes: MESO_RS07420
   KEGG R05064

11. (2S,3S)-3-Hydroxy-2-methylbutanoyl-CoA hydro-liase, EC 4.2.1.17
   2-methyl-3-hydroxy-butyryl-CoA <-> H2O + Tiglyl-CoA  (cytosol)
   Genes: (MESO_RS11580 and MESO_RS18410 and MESO_RS22670 and MESO_RS20750 and MESO_RS04165 and MESO_RS09480 and MESO_RS16685 and MESO_RS20745) or MESO_RS01795
   KEGG R04204

12. Branched-chain acyl-CoA dehydrogenase, EC 1.3.99.12
   FADH2 + Tiglyl-CoA -> FAD + H+ + 2-Methylbutyryl-CoA  (cytosol)
   Genes: MESO_RS04675

13. (S)-2-methylbutanoyl-CoA:enzyme N6-(dihydrolipoyl)lysine S-(2-methylbutanoyl)transferase, EC 2.3.1.168
   Dihydrolipoamide + 2-Methylbutyryl-CoA <-> CoA + S-(2-Methylbutanoyl)-dihydrolipoamide-E  (cytosol)
   Genes: MESO_RS14180
   KEGG R03174

14. Methylmalonyl-CoA epimerase, EC 5.1.99.1
   L-methylmalonyl-CoA <-> D-methylmalonyl-CoA  (cytosol)
   Genes: MESO_RS06945
   KEGG R02765

15. 3-Methylbutanoyl-CoA:(acceptor) 2,3-oxidoreductase, EC 1.3.8.4, 1.3.99.10, 1.3.99.3
   FADH2 + Dimethylacryloyl-CoA -> FAD + H+ + Isovaleryl-CoA  (cytosol)
   Genes: MESO_RS06395 and MESO_RS18390
   KEGG R04095

16. 3-methylbutanoyl-CoA:enzyme N6-(dihydrolipoyl)lysine S-(3-methylbutanoyl)transferase, EC 2.3.1.168
   Dihydrolipoamide + Isovaleryl-CoA <-> CoA + S-(3-Methylbutanoyl)-dihydrolipoamide-E  (cytosol)
   Genes: MESO_RS14180
   KEGG R04097

17. L-Alanine:3-oxopropanoate aminotransferase, EC 2.6.1.18
   L-Alanine + 3-Oxo-2-methylpropanoate <-> Pyruvate + L-3-Amino-isobutyrate  (cytosol)
   Genes: MESO_RS12120
   KEGG R04187

18. (R)-Methylmalonyl-CoA CoA-carbonylmutase, EC 5.4.99.2
   L-methylmalonyl-CoA <-> Succinyl-CoA  (cytosol)
   Genes: MESO_RS06030 and MESO_RS06025
   KEGG R00833

19. 3-Methylcrotonoyl-CoA:carbon-dioxide ligase (ADP-forming), EC 6.4.1.4
   ATP + H2CO3 + Dimethylacryloyl-CoA <-> ADP + Phosphate + H+ + 3-Methylglutaconyl-CoA  (cytosol)
   Genes: MESO_RS06340 or MESO_RS06390
   KEGG R04138

20. (S)-3-Hydroxy-3-methylglutaryl-CoA hydro-lyase (trans-3-methylglutaconyl-CoA-forming), EC 4.2.1.18
   HMG-CoA -> H2O + 3-Methylglutaconyl-CoA  (cytosol)
   KEGG R02085

Genes: MESO_RS07420, MESO_RS04675, MESO_RS09480, MESO_RS01795, MESO_RS15220, MESO_RS20745, MESO_RS14180, MESO_RS09940, MESO_RS12625, MESO_RS18190, MESO_RS22500, MESO_RS11580, MESO_RS18410, MESO_RS22670, MESO_RS20750, MESO_RS04165, MESO_RS16685, MESO_RS06945, MESO_RS06395, MESO_RS18390, MESO_RS12120, MESO_RS06030, MESO_RS06025, MESO_RS06340, MESO_RS06390, MESO_RS09475, MESO_RS01800, MESO_RS19495

Subsystem: Valine, leucine and isoleucine degradation